Various types of N-glycan biosynthesis - Oculina patagonica
KEGG pathway opg00513
Organism: Oculina patagonica
Projected from a reference pathway through KEGG orthologs, so not all of it need apply to this organism.
Only part of this genome's gene assignments is listed here.
Class: Metabolism > Glycan biosynthesis and metabolism

## Reactions
* (Glc)3 (GlcNAc)2 (Man)9 (PP-Dol)1 + Protein asparagine => Dolichyl diphosphate + (Glc)3 (GlcNAc)2 (Man)9 (Asn)1. Protein asparagine + G00008 <=> Dolichyl diphosphate + G00009 (R05976, EC 2.4.99.18). Catalysed by dolichyl-diphosphooligosaccharide---protein glycosyltransferase: LOC144661516 (144661516), LOC144665856 (144665856); dolichyl-diphosphooligosaccharide---protein glycosyltransferase subunit 1 (ribophorin I): LOC144655605 (144655605); dolichyl-diphosphooligosaccharide---protein glycosyltransferase subunit 2 (ribophorin II): LOC144664681 (144664681); dolichyl-diphosphooligosaccharide---protein glycosyltransferase subunit DDOST/WBP1: LOC144656068 (144656068); dolichyl-diphosphooligosaccharide---protein glycosyltransferase subunit MAGT1/TUSC3: LOC144653357 (144653357); transmembrane protein 258: LOC144640520 (144640520).
* GDP-D-mannose + G00003 <=> GDP + G00004 (R05973, EC 2.4.1.132). Catalysed by alpha-1,3/alpha-1,6-mannosyltransferase: LOC144638006 (144638006).
* GDP-D-mannose + G00004 <=> GDP + G00005 (R06238, EC 2.4.1.257). Catalysed by alpha-1,3/alpha-1,6-mannosyltransferase: LOC144638006.
